16bestgem Ectocarpus fasciculatus MALE, a genome-scale metabolic model of Ectocarpus fasciculatus: subsystems with one or two reactions (part 4 of 12)

- L-aspartate 4-semialdehyde + phosphate + NADP+ <-> L-aspartyl-4-phosphate + NADPH + H+ in the cytosol. L-Aspartate-4-semialdehyde:NADP+ oxidoreductase (phosphorylating), encoded by E_fasciculatus_M_contig26_8634_1.
- L-aspartate + ATP -> L-aspartyl-4-phosphate + ADP in the cytosol. ATP:L-aspartate 4-phosphotransferase, encoded by (E_fasciculatus_M_contig432_13076_1) or (E_fasciculatus_M_contig16_4543_1) or (E_fasciculatus_M_contig151_4060_1) or (E_fasciculatus_M_contig26_8707_1 and E_fasciculatus_M_contig113_1656_1).
Subsystem: spermidine biosynthesis II

- L-aspartate 4-semialdehyde + phosphate + NADP+ <-> L-aspartyl-4-phosphate + NADPH + H+ in the cytosol. L-Aspartate-4-semialdehyde:NADP+ oxidoreductase (phosphorylating), encoded by E_fasciculatus_M_contig26_8634_1.
- L-aspartate + ATP -> L-aspartyl-4-phosphate + ADP in the cytosol. ATP:L-aspartate 4-phosphotransferase, encoded by (E_fasciculatus_M_contig432_13076_1) or (E_fasciculatus_M_contig16_4543_1) or (E_fasciculatus_M_contig151_4060_1) or (E_fasciculatus_M_contig26_8707_1 and E_fasciculatus_M_contig113_1656_1).
Subsystem: 3-dehydroquinate biosynthesis II (archaea)

- L-aspartate 4-semialdehyde + phosphate + NADP+ <-> L-aspartyl-4-phosphate + NADPH + H+ in the cytosol. L-Aspartate-4-semialdehyde:NADP+ oxidoreductase (phosphorylating), encoded by E_fasciculatus_M_contig26_8634_1.
- L-aspartate + ATP -> L-aspartyl-4-phosphate + ADP in the cytosol. ATP:L-aspartate 4-phosphotransferase, encoded by (E_fasciculatus_M_contig432_13076_1) or (E_fasciculatus_M_contig16_4543_1) or (E_fasciculatus_M_contig151_4060_1) or (E_fasciculatus_M_contig26_8707_1 and E_fasciculatus_M_contig113_1656_1).
Subsystem: L-methionine biosynthesis IV

- L-aspartate 4-semialdehyde + phosphate + NADP+ <-> L-aspartyl-4-phosphate + NADPH + H+ in the cytosol. L-Aspartate-4-semialdehyde:NADP+ oxidoreductase (phosphorylating), encoded by E_fasciculatus_M_contig26_8634_1.
- L-aspartate + ATP -> L-aspartyl-4-phosphate + ADP in the cytosol. ATP:L-aspartate 4-phosphotransferase, encoded by (E_fasciculatus_M_contig432_13076_1) or (E_fasciculatus_M_contig16_4543_1) or (E_fasciculatus_M_contig151_4060_1) or (E_fasciculatus_M_contig26_8707_1 and E_fasciculatus_M_contig113_1656_1).
Subsystem: norspermidine biosynthesis

- L-aspartate 4-semialdehyde + phosphate + NADP+ <-> L-aspartyl-4-phosphate + NADPH + H+ in the cytosol. L-Aspartate-4-semialdehyde:NADP+ oxidoreductase (phosphorylating), encoded by E_fasciculatus_M_contig26_8634_1.
- L-aspartate + ATP -> L-aspartyl-4-phosphate + ADP in the cytosol. ATP:L-aspartate 4-phosphotransferase, encoded by (E_fasciculatus_M_contig432_13076_1) or (E_fasciculatus_M_contig16_4543_1) or (E_fasciculatus_M_contig151_4060_1) or (E_fasciculatus_M_contig26_8707_1 and E_fasciculatus_M_contig113_1656_1).
Subsystem: cremeomycin biosynthesis

- citrate + coenzyme A + ATP -> oxaloacetate + acetyl-CoA + phosphate + ADP in the cytosol. ATP:citrate oxaloacetate-lyase ((pro-3S)-CH2COO- ->acetyl-CoA), encoded by E_fasciculatus_M_contig24_8057_1.
Subsystem: acetyl-CoA biosynthesis III (from citrate)

- ATP [cytosol] + H2O [cytosol] + 3 H+ [cytosol] <-> ADP [cytosol] + phosphate [cytosol] + 4 H+ [extracellular]. ATP synthase (four protons for one ATP), encoded by (E_fasciculatus_M_contig171_5094_1 and E_fasciculatus_M_contig5_14024_1) or (E_fasciculatus_M_contig6_15333_1) or (E_fasciculatus_M_contig203_6772_1 and E_fasciculatus_M_contig203_6734_1) or (E_fasciculatus_M_contig70_16771_1) or (E_fasciculatus_M_contig70_16772_1) or (E_fasciculatus_M_contig171_5094_1) or (E_fasciculatus_M_contig23_7723_1) or (E_fasciculatus_M_contig24_7967_1) or (E_fasciculatus_M_contig5_14024_1) or (E_fasciculatus_M_contig203_6772_1 and E_fasciculatus_M_contig70_16772_1 and E_fasciculatus_M_contig203_6734_1) or (E_fasciculatus_M_contig402_12571_1) or (E_fasciculatus_M_contig59_15217_1) or (E_fasciculatus_M_contig27_9029_1) or (E_fasciculatus_M_contig238_7934_1) or (E_fasciculatus_M_contig111_1540_1 and E_fasciculatus_M_contig111_1537_1) or (E_fasciculatus_M_contig205_6827_1) or (E_fasciculatus_M_contig23_7710_1) or (E_fasciculatus_M_contig14_3363_1) or (E_fasciculatus_M_contig3_10098_1) or (E_fasciculatus_M_contig31_10420_1) or (E_fasciculatus_M_contig602_15563_1) or (E_fasciculatus_M_contig176_5248_1) or (E_fasciculatus_M_contig4_12381_1) or (E_fasciculatus_M_contig330_10955_1) or (E_fasciculatus_M_contig140_3407_1) or (E_fasciculatus_M_contig103_933_1) or (E_fasciculatus_M_contig47_13610_1) or (E_fasciculatus_M_contig241_8099_1) or (E_fasciculatus_M_contig7_16516_1).
Subsystem: ATP biosynthesis

- betaine aldehyde + NAD+ + H2O <-> 2 H+ + glycine betaine + NADH in the cytosol. p-cumic alcohol:NAD+ oxidoreductase, encoded by (E_fasciculatus_M_contig153_4142_1) or (E_fasciculatus_M_contig32_10662_1) or (E_fasciculatus_M_contig153_4142_1 and E_fasciculatus_M_contig32_10662_1).
Subsystem: choline degradation I

- betaine aldehyde + NAD+ + H2O <-> 2 H+ + glycine betaine + NADH in the cytosol. p-cumic alcohol:NAD+ oxidoreductase, encoded by (E_fasciculatus_M_contig153_4142_1) or (E_fasciculatus_M_contig32_10662_1) or (E_fasciculatus_M_contig153_4142_1 and E_fasciculatus_M_contig32_10662_1).
Subsystem: glycine betaine biosynthesis III (plants)

- betaine aldehyde + NAD+ + H2O <-> 2 H+ + glycine betaine + NADH in the cytosol. p-cumic alcohol:NAD+ oxidoreductase, encoded by (E_fasciculatus_M_contig153_4142_1) or (E_fasciculatus_M_contig32_10662_1) or (E_fasciculatus_M_contig153_4142_1 and E_fasciculatus_M_contig32_10662_1).
Subsystem: choline degradation IV

- betaine aldehyde + NAD+ + H2O <-> 2 H+ + glycine betaine + NADH in the cytosol. p-cumic alcohol:NAD+ oxidoreductase, encoded by (E_fasciculatus_M_contig153_4142_1) or (E_fasciculatus_M_contig32_10662_1) or (E_fasciculatus_M_contig153_4142_1 and E_fasciculatus_M_contig32_10662_1).
Subsystem: glycine betaine biosynthesis I (Gram-negative bacteria)

- betaine aldehyde + NAD+ + H2O <-> 2 H+ + glycine betaine + NADH in the cytosol. p-cumic alcohol:NAD+ oxidoreductase, encoded by (E_fasciculatus_M_contig153_4142_1) or (E_fasciculatus_M_contig32_10662_1) or (E_fasciculatus_M_contig153_4142_1 and E_fasciculatus_M_contig32_10662_1).
Subsystem: glycine betaine biosynthesis II (Gram-positive bacteria)

- H2O + 5,6-dihydrouracil <-> H+ + 3-ureidopropanoate in the cytosol. 5,6-Dihydrouracil amidohydrolase, encoded by E_fasciculatus_M_contig9_18424_1.
- 3-ureidopropanoate + H2O + 2 H+ -> β-alanine + ammonium + CO2 in the cytosol. N-Carbamoyl-beta-alanine amidohydrolase, encoded by E_fasciculatus_M_contig138_3145_1.
Subsystem: uracil degradation I (reductive)

- L-isoleucine + 2-oxoglutarate <-> L-glutamate + (3S)-3-methyl-2-oxopentanoate in the cytosol. L-Isoleucine:2-oxoglutarate aminotransferase, encoded by (E_fasciculatus_M_contig1_250_1 and E_fasciculatus_M_contig1_246_1) or (E_fasciculatus_M_contig173_5171_1) or (E_fasciculatus_M_contig1_251_1) or (E_fasciculatus_M_contig1_250_1) or (E_fasciculatus_M_contig1_246_1).
Subsystem: L-isoleucine degradation II

- L-isoleucine + 2-oxoglutarate <-> L-glutamate + (3S)-3-methyl-2-oxopentanoate in the cytosol. L-Isoleucine:2-oxoglutarate aminotransferase, encoded by (E_fasciculatus_M_contig1_250_1 and E_fasciculatus_M_contig1_246_1) or (E_fasciculatus_M_contig173_5171_1) or (E_fasciculatus_M_contig1_251_1) or (E_fasciculatus_M_contig1_250_1) or (E_fasciculatus_M_contig1_246_1).
Subsystem: PWY-8184

- L-isoleucine + 2-oxoglutarate <-> L-glutamate + (3S)-3-methyl-2-oxopentanoate in the cytosol. L-Isoleucine:2-oxoglutarate aminotransferase, encoded by (E_fasciculatus_M_contig1_250_1 and E_fasciculatus_M_contig1_246_1) or (E_fasciculatus_M_contig173_5171_1) or (E_fasciculatus_M_contig1_251_1) or (E_fasciculatus_M_contig1_250_1) or (E_fasciculatus_M_contig1_246_1).
- ATP + 2-methylbutanoate + coenzyme A -> diphosphate + AMP + (2S)-2-methylbutanoyl-CoA in the cytosol. RXN-18448, encoded by (E_fasciculatus_M_contig118_1902_1) or (E_fasciculatus_M_contig33_10855_1) or (E_fasciculatus_M_contig59_15153_1 and E_fasciculatus_M_contig59_15154_1).
Subsystem: L-isoleucine biosynthesis V

- L-leucine + 2-oxoglutarate <-> L-glutamate + 4-methyl-2-oxopentanoate in the cytosol. L-Leucine:2-oxoglutarate aminotransferase, encoded by (E_fasciculatus_M_contig173_5171_1) or (E_fasciculatus_M_contig1_251_1) or (E_fasciculatus_M_contig1_250_1 and E_fasciculatus_M_contig1_246_1) or (E_fasciculatus_M_contig1_250_1) or (E_fasciculatus_M_contig1_246_1).
Subsystem: L-leucine degradation IV (Stickland reaction)

- L-leucine + 2-oxoglutarate <-> L-glutamate + 4-methyl-2-oxopentanoate in the cytosol. L-Leucine:2-oxoglutarate aminotransferase, encoded by (E_fasciculatus_M_contig173_5171_1) or (E_fasciculatus_M_contig1_251_1) or (E_fasciculatus_M_contig1_250_1 and E_fasciculatus_M_contig1_246_1) or (E_fasciculatus_M_contig1_250_1) or (E_fasciculatus_M_contig1_246_1).
Subsystem: L-leucine degradation V (oxidative Stickland reaction)

- L-leucine + 2-oxoglutarate <-> L-glutamate + 4-methyl-2-oxopentanoate in the cytosol. L-Leucine:2-oxoglutarate aminotransferase, encoded by (E_fasciculatus_M_contig173_5171_1) or (E_fasciculatus_M_contig1_251_1) or (E_fasciculatus_M_contig1_250_1 and E_fasciculatus_M_contig1_246_1) or (E_fasciculatus_M_contig1_250_1) or (E_fasciculatus_M_contig1_246_1).
Subsystem: L-leucine degradation III

- L-valine + 2-oxoglutarate <-> L-glutamate + 3-methyl-2-oxobutanoate in the cytosol. L-Valine:2-oxoglutarate aminotransferase, encoded by (E_fasciculatus_M_contig1_250_1 and E_fasciculatus_M_contig1_246_1) or (E_fasciculatus_M_contig1_251_1) or (E_fasciculatus_M_contig1_250_1) or (E_fasciculatus_M_contig173_5171_1) or (E_fasciculatus_M_contig1_246_1).
Subsystem: L-valine degradation III (oxidative Stickland reaction)

- L-valine + 2-oxoglutarate <-> L-glutamate + 3-methyl-2-oxobutanoate in the cytosol. L-Valine:2-oxoglutarate aminotransferase, encoded by (E_fasciculatus_M_contig1_250_1 and E_fasciculatus_M_contig1_246_1) or (E_fasciculatus_M_contig1_251_1) or (E_fasciculatus_M_contig1_250_1) or (E_fasciculatus_M_contig173_5171_1) or (E_fasciculatus_M_contig1_246_1).
Subsystem: L-valine degradation II

- L-valine + 2-oxoglutarate <-> L-glutamate + 3-methyl-2-oxobutanoate in the cytosol. L-Valine:2-oxoglutarate aminotransferase, encoded by (E_fasciculatus_M_contig1_250_1 and E_fasciculatus_M_contig1_246_1) or (E_fasciculatus_M_contig1_251_1) or (E_fasciculatus_M_contig1_250_1) or (E_fasciculatus_M_contig173_5171_1) or (E_fasciculatus_M_contig1_246_1).
Subsystem: L-alanine biosynthesis I

- cis-dienelactone + H2O -> 2-maleylacetate + H+ in the cytosol. 4-Carboxymethylenebut-2-en-4-olide lactonohydrolase, encoded by (E_fasciculatus_M_contig5_14094_1) or (E_fasciculatus_M_contig93_18809_1) or (E_fasciculatus_M_contig39_11941_1) or (E_fasciculatus_M_contig146_3659_1) or (E_fasciculatus_M_contig39_11941_1 and E_fasciculatus_M_contig39_11942_1).
Subsystem: 3-chlorocatechol degradation II (ortho)

- cis-dienelactone + H2O -> 2-maleylacetate + H+ in the cytosol. 4-Carboxymethylenebut-2-en-4-olide lactonohydrolase, encoded by (E_fasciculatus_M_contig5_14094_1) or (E_fasciculatus_M_contig93_18809_1) or (E_fasciculatus_M_contig39_11941_1) or (E_fasciculatus_M_contig146_3659_1) or (E_fasciculatus_M_contig39_11941_1 and E_fasciculatus_M_contig39_11942_1).
Subsystem: 4-chlorocatechol degradation

- β-alanine + L-histidine + ATP -> H+ + carnosine + ADP + phosphate in the cytosol. L-histidine:beta-alanine ligase (ADP-forming), encoded by (E_fasciculatus_M_contig1_256_1) or (E_fasciculatus_M_contig80_17781_1) or (E_fasciculatus_M_contig80_17781_1 and E_fasciculatus_M_contig137_3087_1).
Subsystem: carnosine biosynthesis

- 2 hydrogen peroxide -> 2 H2O + dioxygen in the cytosol. hydrogen-peroxide:hydrogen-peroxide oxidoreductase, encoded by (E_fasciculatus_M_contig56_14897_1) or (E_fasciculatus_M_contig56_14891_1 and E_fasciculatus_M_contig56_14892_1) or (E_fasciculatus_M_contig21_7051_1) or (E_fasciculatus_M_contig193_6054_1) or (E_fasciculatus_M_contig89_18330_1) or (E_fasciculatus_M_contig101_813_1) or (E_fasciculatus_M_contig2_6437_1) or (E_fasciculatus_M_contig298_9776_1 and E_fasciculatus_M_contig138_3155_1 and E_fasciculatus_M_contig281_9354_1 and E_fasciculatus_M_contig298_9777_1 and E_fasciculatus_M_contig56_14898_1 and E_fasciculatus_M_contig298_9775_1) or (E_fasciculatus_M_contig179_5296_1 and E_fasciculatus_M_contig56_14897_1 and E_fasciculatus_M_contig21_7051_1) or (E_fasciculatus_M_contig231_7810_1) or (E_fasciculatus_M_contig193_6055_1) or (E_fasciculatus_M_contig193_6053_1) or (E_fasciculatus_M_contig138_3155_1) or (E_fasciculatus_M_contig89_18331_1) or (E_fasciculatus_M_contig179_5296_1) or (E_fasciculatus_M_contig281_9354_1 and E_fasciculatus_M_contig298_9776_1 and E_fasciculatus_M_contig298_9775_1) or (E_fasciculatus_M_contig56_14898_1) or (E_fasciculatus_M_contig126_2417_1 and E_fasciculatus_M_contig2_6437_1) or (E_fasciculatus_M_contig298_9776_1 and E_fasciculatus_M_contig138_3155_1 and E_fasciculatus_M_contig281_9354_1 and E_fasciculatus_M_contig298_9777_1 and E_fasciculatus_M_contig56_14898_1 and E_fasciculatus_M_contig56_14897_1 and E_fasciculatus_M_contig21_7051_1 and E_fasciculatus_M_contig298_9775_1 and E_fasciculatus_M_contig179_5296_1) or (E_fasciculatus_M_contig281_9354_1) or (E_fasciculatus_M_contig89_18329_1) or (E_fasciculatus_M_contig126_2417_1) or (E_fasciculatus_M_contig52_14393_1) or (E_fasciculatus_M_contig298_9776_1 and E_fasciculatus_M_contig298_9775_1) or (E_fasciculatus_M_contig89_18331_1 and E_fasciculatus_M_contig89_18330_1).
- 2 superoxide + 2 H+ -> hydrogen peroxide + dioxygen in the cytosol. Superoxide:superoxide oxidoreductase, encoded by (E_fasciculatus_M_contig4_12341_1) or (E_fasciculatus_M_contig84_18057_1) or (E_fasciculatus_M_contig64_15951_1 and E_fasciculatus_M_contig116_1781_1 and E_fasciculatus_M_contig116_1779_1 and E_fasciculatus_M_contig116_1780_1) or (E_fasciculatus_M_contig16_4397_1) or (E_fasciculatus_M_contig116_1781_1 and E_fasciculatus_M_contig116_1779_1 and E_fasciculatus_M_contig116_1780_1) or (E_fasciculatus_M_contig64_15951_1) or (E_fasciculatus_M_contig99_19144_1) or (E_fasciculatus_M_contig28_9211_1) or (E_fasciculatus_M_contig116_1781_1) or (E_fasciculatus_M_contig116_1779_1) or (E_fasciculatus_M_contig35_11265_1).
Subsystem: superoxide radicals degradation

- 2 hydrogen peroxide -> 2 H2O + dioxygen in the cytosol. hydrogen-peroxide:hydrogen-peroxide oxidoreductase, encoded by (E_fasciculatus_M_contig56_14897_1) or (E_fasciculatus_M_contig56_14891_1 and E_fasciculatus_M_contig56_14892_1) or (E_fasciculatus_M_contig21_7051_1) or (E_fasciculatus_M_contig193_6054_1) or (E_fasciculatus_M_contig89_18330_1) or (E_fasciculatus_M_contig101_813_1) or (E_fasciculatus_M_contig2_6437_1) or (E_fasciculatus_M_contig298_9776_1 and E_fasciculatus_M_contig138_3155_1 and E_fasciculatus_M_contig281_9354_1 and E_fasciculatus_M_contig298_9777_1 and E_fasciculatus_M_contig56_14898_1 and E_fasciculatus_M_contig298_9775_1) or (E_fasciculatus_M_contig179_5296_1 and E_fasciculatus_M_contig56_14897_1 and E_fasciculatus_M_contig21_7051_1) or (E_fasciculatus_M_contig231_7810_1) or (E_fasciculatus_M_contig193_6055_1) or (E_fasciculatus_M_contig193_6053_1) or (E_fasciculatus_M_contig138_3155_1) or (E_fasciculatus_M_contig89_18331_1) or (E_fasciculatus_M_contig179_5296_1) or (E_fasciculatus_M_contig281_9354_1 and E_fasciculatus_M_contig298_9776_1 and E_fasciculatus_M_contig298_9775_1) or (E_fasciculatus_M_contig56_14898_1) or (E_fasciculatus_M_contig126_2417_1 and E_fasciculatus_M_contig2_6437_1) or (E_fasciculatus_M_contig298_9776_1 and E_fasciculatus_M_contig138_3155_1 and E_fasciculatus_M_contig281_9354_1 and E_fasciculatus_M_contig298_9777_1 and E_fasciculatus_M_contig56_14898_1 and E_fasciculatus_M_contig56_14897_1 and E_fasciculatus_M_contig21_7051_1 and E_fasciculatus_M_contig298_9775_1 and E_fasciculatus_M_contig179_5296_1) or (E_fasciculatus_M_contig281_9354_1) or (E_fasciculatus_M_contig89_18329_1) or (E_fasciculatus_M_contig126_2417_1) or (E_fasciculatus_M_contig52_14393_1) or (E_fasciculatus_M_contig298_9776_1 and E_fasciculatus_M_contig298_9775_1) or (E_fasciculatus_M_contig89_18331_1 and E_fasciculatus_M_contig89_18330_1).
Subsystem: methanol oxidation to formaldehyde IV

- CTP + a phosphatidate + H+ -> a CDP-diacylglycerol + diphosphate in the cytosol. phosphatidate cytidylyltransferase, encoded by (E_fasciculatus_M_contig69_16476_1) or (E_fasciculatus_M_contig7_16715_1) or (E_fasciculatus_M_contig19_5805_1) or (E_fasciculatus_M_contig214_7172_1 and E_fasciculatus_M_contig214_7174_1) or (E_fasciculatus_M_contig214_7172_1) or (E_fasciculatus_M_contig5_14127_1) or (E_fasciculatus_M_contig24_8066_1) or (E_fasciculatus_M_contig287_9455_1) or (E_fasciculatus_M_contig188_5744_1).
Subsystem: CDP-diacylglycerol biosynthesis II

- CTP + a phosphatidate + H+ -> a CDP-diacylglycerol + diphosphate in the cytosol. phosphatidate cytidylyltransferase, encoded by (E_fasciculatus_M_contig69_16476_1) or (E_fasciculatus_M_contig7_16715_1) or (E_fasciculatus_M_contig19_5805_1) or (E_fasciculatus_M_contig214_7172_1 and E_fasciculatus_M_contig214_7174_1) or (E_fasciculatus_M_contig214_7172_1) or (E_fasciculatus_M_contig5_14127_1) or (E_fasciculatus_M_contig24_8066_1) or (E_fasciculatus_M_contig287_9455_1) or (E_fasciculatus_M_contig188_5744_1).
Subsystem: CDP-diacylglycerol biosynthesis III

- ATP + CMP <-> ADP + CDP in the cytosol. ATP:CMP phosphotransferase, encoded by (E_fasciculatus_M_contig18_5440_1) or (E_fasciculatus_M_contig602_15561_1 and E_fasciculatus_M_contig563_14911_1 and E_fasciculatus_M_contig5_14095_1 and E_fasciculatus_M_contig71_16875_1 and E_fasciculatus_M_contig57_14943_1 and E_fasciculatus_M_contig672_16286_1 and E_fasciculatus_M_contig438_13113_1 and E_fasciculatus_M_contig272_9095_1 and E_fasciculatus_M_contig438_13114_1) or (E_fasciculatus_M_contig35_11220_1) or (E_fasciculatus_M_contig6_15372_1 and E_fasciculatus_M_contig143_3533_1) or (E_fasciculatus_M_contig307_10333_1) or (E_fasciculatus_M_contig6_15372_1) or (E_fasciculatus_M_contig143_3533_1) or (E_fasciculatus_M_contig69_16430_1).
- ATP + CDP -> ADP + CTP in the cytosol. nucleoside diphosphate kinase, encoded by (E_fasciculatus_M_contig10_694_1) or (E_fasciculatus_M_contig143_3533_1) or (E_fasciculatus_M_contig38_11816_1) or (E_fasciculatus_M_contig8_17514_1) or (E_fasciculatus_M_contig53_14519_1) or (E_fasciculatus_M_contig93_18776_1) or (E_fasciculatus_M_contig13_2585_1) or (E_fasciculatus_M_contig351_11332_1) or (E_fasciculatus_M_contig68_16353_1) or (E_fasciculatus_M_contig6_15372_1) or (E_fasciculatus_M_contig171_5095_1) or (E_fasciculatus_M_contig8_17543_1) or (E_fasciculatus_M_contig113_1646_1) or (E_fasciculatus_M_contig85_18124_1) or (E_fasciculatus_M_contig35_11220_1) or (E_fasciculatus_M_contig307_10333_1) or (E_fasciculatus_M_contig8_17514_1 and E_fasciculatus_M_contig351_11332_1) or (E_fasciculatus_M_contig6_15372_1 and E_fasciculatus_M_contig143_3533_1) or (E_fasciculatus_M_contig38_11817_1 and E_fasciculatus_M_contig38_11816_1) or (E_fasciculatus_M_contig382_11859_1 and E_fasciculatus_M_contig13_2585_1 and E_fasciculatus_M_contig68_16353_1 and E_fasciculatus_M_contig2_6327_1) or (E_fasciculatus_M_contig2_6327_1) or (E_fasciculatus_M_contig382_11859_1) or (E_fasciculatus_M_contig13_2585_1 and E_fasciculatus_M_contig68_16353_1) or (E_fasciculatus_M_contig113_1646_1 and E_fasciculatus_M_contig85_18124_1) or (E_fasciculatus_M_contig38_11817_1).
Subsystem: CMP phosphorylation

- UDP-α-D-glucose + cellulose -> cellulose + UDP in the cytosol. CELLULOSE-SYNTHASE-UDP-FORMING-RXN, encoded by (E_fasciculatus_M_contig63_15790_1) or (E_fasciculatus_M_contig6_15350_1) or (E_fasciculatus_M_contig22_7329_1) or (E_fasciculatus_M_contig63_15789_1) or (E_fasciculatus_M_contig74_17081_1 and E_fasciculatus_M_contig74_17080_1) or (E_fasciculatus_M_contig15_3903_1) or (E_fasciculatus_M_contig74_17080_1) or (E_fasciculatus_M_contig89_18357_1 and E_fasciculatus_M_contig89_18358_1 and E_fasciculatus_M_contig84_18030_1) or (E_fasciculatus_M_contig89_18355_1) or (E_fasciculatus_M_contig290_9647_1) or (E_fasciculatus_M_contig63_15790_1 and E_fasciculatus_M_contig22_7329_1 and E_fasciculatus_M_contig74_17081_1 and E_fasciculatus_M_contig74_17080_1 and E_fasciculatus_M_contig63_15789_1).
Subsystem: cellulose biosynthesis

- chorismate <-> prephenate in the cytosol. Chorismate pyruvatemutase, encoded by E_fasciculatus_M_contig4_12337_1.
Subsystem: bacilysin biosynthesis

- chorismate <-> prephenate in the cytosol. Chorismate pyruvatemutase, encoded by E_fasciculatus_M_contig4_12337_1.
Subsystem: salinosporamide A biosynthesis

- a citryl-holo [citrate lyase acyl-carrier protein] -> oxaloacetate + an acetyl-holo [citrate lyase acyl-carrier protein] + H+ in the cytosol. (3S)-citryl-CoA oxaloacetate-lyase, encoded by E_fasciculatus_M_contig21_6972_1.
Subsystem: citrate degradation

- creatine + ATP <-> H+ + Nω-phosphocreatine + ADP in the cytosol. ATP:creatine N-phosphotransferase, encoded by (E_fasciculatus_M_contig14_3212_1) or (E_fasciculatus_M_contig25_8373_1).
Subsystem: creatine-phosphate biosynthesis

- H2O + creatinine <-> creatine in the cytosol. Creatinine amidohydrolase, encoded by E_fasciculatus_M_contig186_5647_1.
- an oxidized electron-transfer flavoprotein + H+ + sarcosine + H2O -> glycine + formaldehyde + a reduced electron-transfer flavoprotein in the cytosol. monomethylglycine dehydrogenase, encoded by E_fasciculatus_M_contig330_10961_1.
Subsystem: creatinine degradation I

- (3S)-2,3-epoxy-2,3-dihydrosqualene -> cycloartenol in the cytosol. (S)-2,3-Epoxysqualene mutase (cyclizing, cycloartenol-forming), encoded by (E_fasciculatus_M_contig59_15153_1 and E_fasciculatus_M_contig59_15154_1) or (E_fasciculatus_M_contig59_15154_1).
Subsystem: PWY-8028

- (3S)-2,3-epoxy-2,3-dihydrosqualene -> cycloartenol in the cytosol. (S)-2,3-Epoxysqualene mutase (cyclizing, cycloartenol-forming), encoded by (E_fasciculatus_M_contig59_15153_1 and E_fasciculatus_M_contig59_15154_1) or (E_fasciculatus_M_contig59_15154_1).
Subsystem: mangrove triterpenoid biosynthesis

- L-serine + L-homocysteine <-> L-cystathionine + H2O in the cytosol. CYSTATHIONINE-BETA-SYNTHASE-RXN, encoded by (E_fasciculatus_M_contig232_7824_1) or (E_fasciculatus_M_contig4_12329_1).
- L-cystathionine + H2O -> L-cysteine + 2-oxobutanoate + ammonium in the cytosol. cystathionine gamma-lyase, encoded by (E_fasciculatus_M_contig68_16309_1) or (E_fasciculatus_M_contig128_2513_1) or (E_fasciculatus_M_contig46_13487_1) or (E_fasciculatus_M_contig3_9896_1).
Subsystem: L-cysteine biosynthesis III (from L-homocysteine)

- dioxygen + L-cysteine -> H+ + 3-sulfino-L-alanine in the cytosol. L-Cysteine:oxygen oxidoreductase, encoded by (E_fasciculatus_M_contig141_3442_1) or (E_fasciculatus_M_contig248_8222_1).
Subsystem: L-cysteine degradation I

- cytosine + H2O + H+ -> uracil + ammonium in the cytosol. Cytosine aminohydrolase, encoded by E_fasciculatus_M_contig86_18158_1 and E_fasciculatus_M_contig2_6442_1.
Subsystem: pyrimidine ribonucleosides salvage III

- cytosine + H2O + H+ -> uracil + ammonium in the cytosol. Cytosine aminohydrolase, encoded by E_fasciculatus_M_contig86_18158_1 and E_fasciculatus_M_contig2_6442_1.
Subsystem: pyrimidine nucleobases salvage II

- H+ + H2O + 2'-deoxycytidine -> 2'-deoxyuridine + ammonium in the cytosol. Deoxycytidine aminohydrolase, encoded by (E_fasciculatus_M_contig3_9945_1) or (E_fasciculatus_M_contig58_15049_1) or (E_fasciculatus_M_contig120_2188_1) or (E_fasciculatus_M_contig316_10593_1).
- a 5,10-methylenetetrahydrofolate + dUMP -> dTMP + a 7,8-dihydrofolate in the cytosol. 5,10-Methylenetetrahydrofolate:dUMP C-methyltransferase, encoded by (E_fasciculatus_M_contig1_403_1) or (E_fasciculatus_M_contig31_10468_1) or (E_fasciculatus_M_contig51_14306_1) or (E_fasciculatus_M_contig284_9416_1) or (E_fasciculatus_M_contig234_7862_1) or (E_fasciculatus_M_contig129_2540_1).
Subsystem: pyrimidine deoxyribonucleosides salvage

- H+ + H2O + 2'-deoxycytidine -> 2'-deoxyuridine + ammonium in the cytosol. Deoxycytidine aminohydrolase, encoded by (E_fasciculatus_M_contig3_9945_1) or (E_fasciculatus_M_contig58_15049_1) or (E_fasciculatus_M_contig120_2188_1) or (E_fasciculatus_M_contig316_10593_1).
- 2'-deoxyuridine + phosphate <-> 2-deoxy-α-D-ribose 1-phosphate + uracil in the cytosol. deoxyuridine:orthophosphate 2-deoxy-D-ribosyltransferase, encoded by E_fasciculatus_M_contig1_94_1.
Subsystem: pyrimidine deoxyribonucleosides degradation

- H+ + H2O + cytidine -> uridine + ammonium in the cytosol. Cytidine aminohydrolase, encoded by (E_fasciculatus_M_contig3_9945_1) or (E_fasciculatus_M_contig58_15049_1) or (E_fasciculatus_M_contig120_2188_1) or (E_fasciculatus_M_contig316_10593_1).
Subsystem: pyrimidine ribonucleosides salvage II

- H+ + H2O + cytidine -> uridine + ammonium in the cytosol. Cytidine aminohydrolase, encoded by (E_fasciculatus_M_contig3_9945_1) or (E_fasciculatus_M_contig58_15049_1) or (E_fasciculatus_M_contig120_2188_1) or (E_fasciculatus_M_contig316_10593_1).
- phosphate + uridine <-> α-D-ribose-1-phosphate + uracil in the cytosol. Uridine:orthophosphate ribosyltransferase, encoded by E_fasciculatus_M_contig1_94_1.
Subsystem: pyrimidine ribonucleosides degradation

- 8 H+ [cytosol] + dioxygen [cytosol] + 4 a reduced c-type cytochrome [extracellular] -> 4 H+ [extracellular] + 2 H2O [cytosol] + 4 an oxidized c-type cytochrome [extracellular]. cytochrome-c oxidase, encoded by (E_fasciculatus_M_contig473_13660_1) or (E_fasciculatus_M_contig365_11559_1) or (E_fasciculatus_M_contig632_15868_1 and E_fasciculatus_M_contig179_5292_1) or (E_fasciculatus_M_contig58_15086_1) or (E_fasciculatus_M_contig473_13658_1) or (E_fasciculatus_M_contig473_13671_1) or (E_fasciculatus_M_contig473_13671_1 and E_fasciculatus_M_contig473_13660_1).
Subsystem: arsenite oxidation I (respiratory)

- 8 H+ [cytosol] + dioxygen [cytosol] + 4 a reduced c-type cytochrome [extracellular] -> 4 H+ [extracellular] + 2 H2O [cytosol] + 4 an oxidized c-type cytochrome [extracellular]. cytochrome-c oxidase, encoded by (E_fasciculatus_M_contig473_13660_1) or (E_fasciculatus_M_contig365_11559_1) or (E_fasciculatus_M_contig632_15868_1 and E_fasciculatus_M_contig179_5292_1) or (E_fasciculatus_M_contig58_15086_1) or (E_fasciculatus_M_contig473_13658_1) or (E_fasciculatus_M_contig473_13671_1) or (E_fasciculatus_M_contig473_13671_1 and E_fasciculatus_M_contig473_13660_1).
Subsystem: arsenite to oxygen electron transfer (via azurin)

- (R)-lactate + 2 an oxidized c-type cytochrome -> pyruvate + 2 a reduced c-type cytochrome + 2 H+ in the cytosol. (R)-lactate:ferricytochrome-c 2-oxidoreductase, encoded by (E_fasciculatus_M_contig402_12577_1) or (E_fasciculatus_M_contig57_14959_1) or (E_fasciculatus_M_contig150_4012_1) or (E_fasciculatus_M_contig390_12076_1).
Subsystem: methylglyoxal degradation VI

- 2-deoxy-α-D-ribose 1-phosphate <-> 2-deoxy-D-ribose 5-phosphate in the cytosol. D-deoxyribose 1,5-phosphomutase, encoded by E_fasciculatus_M_contig253_8492_1.
Subsystem: 2'-deoxy-alpha-D-ribose 1-phosphate degradation

- D-ribulose + ATP -> H+ + ADP + D-ribulose 5-phosphate in the cytosol. D-ribulokinase, encoded by E_fasciculatus_M_contig137_3101_1.
Subsystem: D-arabinose degradation II

- D-ribulose + ATP -> H+ + ADP + D-ribulose 5-phosphate in the cytosol. D-ribulokinase, encoded by E_fasciculatus_M_contig137_3101_1.
Subsystem: D-arabinose degradation V

- ribitol + NAD+ <-> D-ribulose + NADH + H+ in the cytosol. Ribitol:NAD+ 2-oxidoreductase, encoded by E_fasciculatus_M_contig4_12318_1.
- D-ribulose + ATP -> H+ + ADP + D-ribulose 5-phosphate in the cytosol. D-ribulokinase, encoded by E_fasciculatus_M_contig137_3101_1.
Subsystem: ribitol degradation

- xylitol + NAD+ <-> D-xylulose + NADH + H+ in the cytosol. Xylitol:NAD+ 2-oxidoreductase (D-xylulose-forming), encoded by E_fasciculatus_M_contig141_3451_1.
- D-xylulose + ATP -> H+ + D-xylulose 5-phosphate + ADP in the cytosol. ATP:D-xylulose 5-phosphotransferase, encoded by (E_fasciculatus_M_contig42_12875_1 and E_fasciculatus_M_contig16_4493_1) or (E_fasciculatus_M_contig42_12875_1) or (E_fasciculatus_M_contig49_13863_1) or (E_fasciculatus_M_contig16_4493_1) or (E_fasciculatus_M_contig114_1708_1).
Subsystem: xylitol degradation

- ATP + dADP -> ADP + dATP in the cytosol. nucleoside diphosphate kinase, encoded by (E_fasciculatus_M_contig8_17543_1) or (E_fasciculatus_M_contig53_14519_1) or (E_fasciculatus_M_contig113_1646_1) or (E_fasciculatus_M_contig13_2585_1) or (E_fasciculatus_M_contig68_16353_1) or (E_fasciculatus_M_contig10_694_1) or (E_fasciculatus_M_contig85_18124_1) or (E_fasciculatus_M_contig143_3533_1) or (E_fasciculatus_M_contig38_11817_1 and E_fasciculatus_M_contig38_11816_1) or (E_fasciculatus_M_contig6_15372_1) or (E_fasciculatus_M_contig93_18776_1) or (E_fasciculatus_M_contig171_5095_1) or (E_fasciculatus_M_contig351_11332_1) or (E_fasciculatus_M_contig2_6327_1) or (E_fasciculatus_M_contig382_11859_1) or (E_fasciculatus_M_contig38_11816_1) or (E_fasciculatus_M_contig8_17514_1) or (E_fasciculatus_M_contig6_15372_1 and E_fasciculatus_M_contig143_3533_1) or (E_fasciculatus_M_contig382_11859_1 and E_fasciculatus_M_contig13_2585_1 and E_fasciculatus_M_contig68_16353_1 and E_fasciculatus_M_contig2_6327_1) or (E_fasciculatus_M_contig8_17514_1 and E_fasciculatus_M_contig351_11332_1) or (E_fasciculatus_M_contig38_11817_1) or (E_fasciculatus_M_contig113_1646_1 and E_fasciculatus_M_contig85_18124_1) or (E_fasciculatus_M_contig35_11220_1) or (E_fasciculatus_M_contig307_10333_1) or (E_fasciculatus_M_contig13_2585_1 and E_fasciculatus_M_contig68_16353_1).
- ATP + dGDP -> ADP + dGTP in the cytosol. nucleoside diphosphate kinase, encoded by (E_fasciculatus_M_contig93_18776_1) or (E_fasciculatus_M_contig171_5095_1) or (E_fasciculatus_M_contig113_1646_1) or (E_fasciculatus_M_contig8_17514_1 and E_fasciculatus_M_contig351_11332_1) or (E_fasciculatus_M_contig53_14519_1) or (E_fasciculatus_M_contig6_15372_1 and E_fasciculatus_M_contig143_3533_1) or (E_fasciculatus_M_contig2_6327_1) or (E_fasciculatus_M_contig38_11816_1) or (E_fasciculatus_M_contig68_16353_1) or (E_fasciculatus_M_contig13_2585_1) or (E_fasciculatus_M_contig8_17543_1) or (E_fasciculatus_M_contig8_17514_1) or (E_fasciculatus_M_contig351_11332_1) or (E_fasciculatus_M_contig85_18124_1) or (E_fasciculatus_M_contig38_11817_1) or (E_fasciculatus_M_contig6_15372_1) or (E_fasciculatus_M_contig10_694_1) or (E_fasciculatus_M_contig143_3533_1) or (E_fasciculatus_M_contig382_11859_1 and E_fasciculatus_M_contig13_2585_1 and E_fasciculatus_M_contig68_16353_1 and E_fasciculatus_M_contig2_6327_1) or (E_fasciculatus_M_contig113_1646_1 and E_fasciculatus_M_contig85_18124_1) or (E_fasciculatus_M_contig38_11817_1 and E_fasciculatus_M_contig38_11816_1) or (E_fasciculatus_M_contig35_11220_1) or (E_fasciculatus_M_contig307_10333_1) or (E_fasciculatus_M_contig382_11859_1) or (E_fasciculatus_M_contig13_2585_1 and E_fasciculatus_M_contig68_16353_1).
Subsystem: purine deoxyribonucleosides salvage

- S-adenosyl-L-methionine + (8S)-8-amino-7-oxononanoate <-> S-adenosyl-4-methylsulfanyl-2-oxobutanoate + (7R,8S)-diaminononanoate in the cytosol. S-Adenosyl-L-methionine:8-amino-7-oxononanoate aminotransferase, encoded by (E_fasciculatus_M_contig111_1511_1) or (E_fasciculatus_M_contig84_18048_1) or (E_fasciculatus_M_contig4_12301_1) or (E_fasciculatus_M_contig98_19038_1).
- (7R,8S)-diaminononanoate + CO2 + ATP -> dethiobiotin + phosphate + ADP + 3 H+ in the cytosol. 7,8-Diaminononanoate:carbon-dioxide cyclo-ligase, encoded by (E_fasciculatus_M_contig111_1511_1) or (E_fasciculatus_M_contig84_18048_1) or (E_fasciculatus_M_contig4_12301_1) or (E_fasciculatus_M_contig98_19038_1).
Subsystem: biotin biosynthesis from 8-amino-7-oxononanoate I

- 2-dehydro-3-deoxy-D-galactonate 6-phosphate <-> D-glyceraldehyde 3-phosphate + pyruvate in the cytosol. 2-Dehydro-3-deoxy-D-galactonate-6-phosphate, encoded by E_fasciculatus_M_contig31_10409_1.
Subsystem: D-galactonate degradation

- 2-dehydro-3-deoxy-D-galactonate 6-phosphate <-> D-glyceraldehyde 3-phosphate + pyruvate in the cytosol. 2-Dehydro-3-deoxy-D-galactonate-6-phosphate, encoded by E_fasciculatus_M_contig31_10409_1.
Subsystem: L-glucose degradation

- an [eIF5A-precursor]-deoxyhypusine + dioxygen + a reduced two electron carrier -> an [eIF5A]-hypusine + H2O + an oxidized electron carrier in the cytosol. deoxyhypusine dioxygenase, encoded by (E_fasciculatus_M_contig10_605_1) or (E_fasciculatus_M_contig3_9882_1).
Subsystem: hypusine biosynthesis

- (7R,8S)-diaminononanoate + CO2 + ATP -> dethiobiotin + phosphate + ADP + 3 H+ in the cytosol. 7,8-Diaminononanoate:carbon-dioxide cyclo-ligase, encoded by (E_fasciculatus_M_contig111_1511_1) or (E_fasciculatus_M_contig84_18048_1) or (E_fasciculatus_M_contig4_12301_1) or (E_fasciculatus_M_contig98_19038_1).
Subsystem: biotin biosynthesis from 8-amino-7-oxononanoate II

- GDP + a reduced thioredoxin -> dGDP + an oxidized thioredoxin + H2O in the cytosol. GDPREDUCT-RXN, encoded by (E_fasciculatus_M_contig157_4306_1) or (E_fasciculatus_M_contig2_6327_1) or (E_fasciculatus_M_contig12_1996_1) or (E_fasciculatus_M_contig68_16353_1) or (E_fasciculatus_M_contig33_10856_1) or (E_fasciculatus_M_contig22_7390_1) or (E_fasciculatus_M_contig13_2585_1) or (E_fasciculatus_M_contig382_11859_1) or (E_fasciculatus_M_contig21_7025_1) or (E_fasciculatus_M_contig382_11859_1 and E_fasciculatus_M_contig13_2585_1 and E_fasciculatus_M_contig68_16353_1 and E_fasciculatus_M_contig2_6327_1) or (E_fasciculatus_M_contig22_7390_1 and E_fasciculatus_M_contig22_7391_1) or (E_fasciculatus_M_contig13_2585_1 and E_fasciculatus_M_contig68_16353_1).
- ATP + dGDP -> ADP + dGTP in the cytosol. nucleoside diphosphate kinase, encoded by (E_fasciculatus_M_contig93_18776_1) or (E_fasciculatus_M_contig171_5095_1) or (E_fasciculatus_M_contig113_1646_1) or (E_fasciculatus_M_contig8_17514_1 and E_fasciculatus_M_contig351_11332_1) or (E_fasciculatus_M_contig53_14519_1) or (E_fasciculatus_M_contig6_15372_1 and E_fasciculatus_M_contig143_3533_1) or (E_fasciculatus_M_contig2_6327_1) or (E_fasciculatus_M_contig38_11816_1) or (E_fasciculatus_M_contig68_16353_1) or (E_fasciculatus_M_contig13_2585_1) or (E_fasciculatus_M_contig8_17543_1) or (E_fasciculatus_M_contig8_17514_1) or (E_fasciculatus_M_contig351_11332_1) or (E_fasciculatus_M_contig85_18124_1) or (E_fasciculatus_M_contig38_11817_1) or (E_fasciculatus_M_contig6_15372_1) or (E_fasciculatus_M_contig10_694_1) or (E_fasciculatus_M_contig143_3533_1) or (E_fasciculatus_M_contig382_11859_1 and E_fasciculatus_M_contig13_2585_1 and E_fasciculatus_M_contig68_16353_1 and E_fasciculatus_M_contig2_6327_1) or (E_fasciculatus_M_contig113_1646_1 and E_fasciculatus_M_contig85_18124_1) or (E_fasciculatus_M_contig38_11817_1 and E_fasciculatus_M_contig38_11816_1) or (E_fasciculatus_M_contig35_11220_1) or (E_fasciculatus_M_contig307_10333_1) or (E_fasciculatus_M_contig382_11859_1) or (E_fasciculatus_M_contig13_2585_1 and E_fasciculatus_M_contig68_16353_1).
Subsystem: guanosine deoxyribonucleotides de novo biosynthesis I

- 2-chloro-trans-dienelactone + H2O -> 2-chloromaleylacetate + H+ in the cytosol. DIENELACHYDRO-RXN, encoded by (E_fasciculatus_M_contig93_18809_1) or (E_fasciculatus_M_contig146_3659_1) or (E_fasciculatus_M_contig39_11941_1 and E_fasciculatus_M_contig39_11942_1) or (E_fasciculatus_M_contig5_14094_1) or (E_fasciculatus_M_contig39_11941_1).
Subsystem: 1,4-dichlorobenzene degradation

- (R)-lactate + NAD+ <-> pyruvate + NADH + H+ in the cytosol. (R)-Lactate:NAD+ oxidoreductase, encoded by (E_fasciculatus_M_contig402_12577_1) or (E_fasciculatus_M_contig190_5984_1) or (E_fasciculatus_M_contig1_249_1 and E_fasciculatus_M_contig87_18228_1) or (E_fasciculatus_M_contig57_14959_1).
Subsystem: vancomycin resistance I

- (R)-lactate + NAD+ <-> pyruvate + NADH + H+ in the cytosol. (R)-Lactate:NAD+ oxidoreductase, encoded by (E_fasciculatus_M_contig402_12577_1) or (E_fasciculatus_M_contig190_5984_1) or (E_fasciculatus_M_contig1_249_1 and E_fasciculatus_M_contig87_18228_1) or (E_fasciculatus_M_contig57_14959_1).
Subsystem: PWY-8274

- a di-trans, poly-cis-polyprenol + NADPH + H+ -> a dolichol + NADP+ in the cytosol. RXN-9971, encoded by E_fasciculatus_M_contig87_18212_1.
- a dolichol + CTP -> a dolichyl phosphate + CDP + H+ in the cytosol. CTP:dolichol O-phosphotransferase, encoded by E_fasciculatus_M_contig119_1954_1.
Subsystem: dolichol and dolichyl phosphate biosynthesis

- dTDP-α-D-glucose -> dTDP-4-dehydro-6-deoxy-α-D-glucopyranose + H2O in the cytosol. dTDPglucose 4,6-hydro-lyase, encoded by (E_fasciculatus_M_contig3_9938_1) or (E_fasciculatus_M_contig114_1684_1) or (E_fasciculatus_M_contig111_1533_1 and E_fasciculatus_M_contig111_1538_1) or (E_fasciculatus_M_contig111_1533_1) or (E_fasciculatus_M_contig14_3345_1) or (E_fasciculatus_M_contig26_8623_1) or (E_fasciculatus_M_contig3_9938_1 and E_fasciculatus_M_contig26_8623_1) or (E_fasciculatus_M_contig111_1538_1).
- dTDP-4-dehydro-6-deoxy-α-D-glucopyranose -> dTDP-4-dehydro-β-L-rhamnose in the cytosol. dTDP-4-dehydrorhamnose 3,5-epimerase, encoded by E_fasciculatus_M_contig114_1684_1.
Subsystem: dTDP-L-daunosamine biosynthesis